A KEGG organism pathway
Organism: Hermetia illucens (black soldier fly) (Eukaryotes > Animals > Insects > Diptera)
Genes are placed on KEGG's reference pathway by orthology. The organism may not use every step.

## Reaction sequence 1
Step 1: GTP => Formamidopyrimidine nucleoside triphosphate. GTP + H2O <=> Formamidopyrimidine nucleoside triphosphate (R00428, EC 3.5.4.16). Catalysed by GTP cyclohydrolase IA: Pu (119653634).
Step 2: Formamidopyrimidine nucleoside triphosphate => 2,5-Diaminopyrimidine nucleoside triphosphate. Formamidopyrimidine nucleoside triphosphate + H2O <=> 2,5-Diaminopyrimidine nucleoside triphosphate + Formate (R05046, EC 3.5.4.16). Catalysed by GTP cyclohydrolase IA: Pu.
Step 3: 2,5-Diaminopyrimidine nucleoside triphosphate <=> 2,5-Diamino-6-(5'-triphosphoryl-3',4'-trihydroxy-2'-oxopentyl)-amino-4-oxopyrimidine (R05048, EC 3.5.4.16). Catalysed by GTP cyclohydrolase IA: Pu.
Step 4: 2,5-Diamino-6-(5'-triphosphoryl-3',4'-trihydroxy-2'-oxopentyl)-amino-4-oxopyrimidine => 7,8-Dihydroneopterin 3'-triphosphate. 7,8-Dihydroneopterin 3'-triphosphate + H2O <=> 2,5-Diamino-6-(5'-triphosphoryl-3',4'-trihydroxy-2'-oxopentyl)-amino-4-oxopyrimidine (R04639, EC 3.5.4.16). Catalysed by GTP cyclohydrolase IA: Pu.
Step 5: 7,8-Dihydroneopterin 3'-triphosphate => 6-Pyruvoyltetrahydropterin. 7,8-Dihydroneopterin 3'-triphosphate <=> 6-Pyruvoyltetrahydropterin + Triphosphate (R04286, EC 4.2.3.12). Catalysed by 6-pyruvoyltetrahydropterin/6-carboxytetrahydropterin synthase: purple (119652614).
Step 6: 6-Pyruvoyltetrahydropterin => Tetrahydrobiopterin. Tetrahydrobiopterin + 2 NADP+ <=> 6-Pyruvoyltetrahydropterin + 2 NADPH + 2 H+ (R08208, EC 1.1.1.153). Catalysed by sepiapterin reductase: Sptr (119658808).

## Reaction sequence 2
Step 1: GTP => (8S)-3',8-Cyclo-7,8-dihydroguanosine 5'-triphosphate. GTP + S-Adenosyl-L-methionine + Reduced acceptor <=> (8S)-3',8-Cyclo-7,8-dihydroguanosine 5'-triphosphate + 5'-Deoxyadenosine + L-Methionine + Acceptor (R09394, EC 4.1.99.22). Catalysed by GTP 3',8-cyclase / cyclic pyranopterin monophosphate synthase: Mocs1 (119648230).
Step 2: (8S)-3',8-Cyclo-7,8-dihydroguanosine 5'-triphosphate => Precursor Z. (8S)-3',8-Cyclo-7,8-dihydroguanosine 5'-triphosphate + H2O <=> Precursor Z + Diphosphate (R11372, EC 4.6.1.17). Catalysed by GTP 3',8-cyclase / cyclic pyranopterin monophosphate synthase: Mocs1.
Step 3: Precursor Z => Molybdopterin. Precursor Z + 2 Thiocarboxy-[sulfur-carrier protein] <=> Molybdopterin + 2 Sulfur-carrier protein (R09395, EC 2.8.1.12). Catalysed by molybdopterin synthase catalytic subunit: Mocs2B (119653010).
Step 4: Molybdopterin => Adenylated molybdopterin. ATP + Molybdopterin <=> Diphosphate + Adenylated molybdopterin (R09726, EC 2.7.7.75). Catalysed by gephyrin: cin (119655216).
Step 5: Adenylated molybdopterin => Molybdoenzyme molybdenum cofactor. Adenylated molybdopterin + Molybdate <=> Molybdoenzyme molybdenum cofactor + AMP + H2O (R09735, EC 2.10.1.1). Catalysed by gephyrin: cin.

## Reaction sequence 3 (genes listed for only part of it)
Step 1: GTP => Formamidopyrimidine nucleoside triphosphate. Reaction R00428 (Pu), as in step 1 of reaction sequence 1.
Step 2: Formamidopyrimidine nucleoside triphosphate => 2,5-Diaminopyrimidine nucleoside triphosphate. Reaction R05046 (Pu), as in step 2 of reaction sequence 1.
Step 3: 2,5-Diaminopyrimidine nucleoside triphosphate => 2,5-Diamino-6-(5'-triphosphoryl-3',4'-trihydroxy-2'-oxopentyl)-amino-4-oxopyrimidine. Reaction R05048 (Pu), as in step 3 of reaction sequence 1.
Step 4: 2,5-Diamino-6-(5'-triphosphoryl-3',4'-trihydroxy-2'-oxopentyl)-amino-4-oxopyrimidine => 7,8-Dihydroneopterin 3'-triphosphate. Reaction R04639 (Pu), as in step 4 of reaction sequence 1.
Step 5: 7,8-Dihydroneopterin 3'-triphosphate => Dihydroneopterin phosphate. Reaction R04638. No gene is listed for this step.
Step 6: Dihydroneopterin phosphate => 7,8-Dihydroneopterin. Reaction R04621. No gene is listed for this step.
* Alternative to steps 5-6: 7,8-Dihydroneopterin 3'-triphosphate => 7,8-Dihydroneopterin. 7,8-Dihydroneopterin 3'-triphosphate + 3 H2O <=> 7,8-Dihydroneopterin + 3 Orthophosphate (R04620, EC 3.1.3.1). Catalysed by alkaline phosphatase: 119648750, Alp4 (119652750), 119653019, Alp12 (119656179), Alp9 (119657584), 119657702.
Step 7: 7,8-Dihydroneopterin => 6-(Hydroxymethyl)-7,8-dihydropterin. Reaction R03504. No gene is listed for this step.
Step 8: 6-(Hydroxymethyl)-7,8-dihydropterin => 6-Hydroxymethyl-7,8-dihydropterin diphosphate. Reaction R03503. No gene is listed for this step.
Step 9: From the product of step 7: 6-(Hydroxymethyl)-7,8-dihydropterin => Dihydropteroate. Reaction R03066. No gene is listed for this step.
Step 10: From the product of step 8: 6-Hydroxymethyl-7,8-dihydropterin diphosphate => Dihydropteroate. Reaction R03067. No gene is listed for this step.
Step 11: Dihydropteroate => Dihydrofolate. ATP + Dihydropteroate + L-Glutamate <=> ADP + Orthophosphate + Dihydrofolate (R02237, EC 6.3.2.17). Catalysed by folylpolyglutamate synthase: Fpgs1 (119656203).
Step 12: Dihydrofolate <=> Tetrahydrofolate. Tetrahydrofolate + NAD+ <=> Dihydrofolate + NADH + H+ (R00936, EC 1.5.1.3). Catalysed by dihydrofolate reductase: Dhfr (119659463). Alternatively: Tetrahydrofolate + NADP+ <=> Dihydrofolate + NADPH + H+ (R00939, EC 1.5.1.3). Catalysed by dihydrofolate reductase: Dhfr.

## Further reactions
* 7,8-Dihydroneopterin 3'-triphosphate => 6-Carboxy-5,6,7,8-tetrahydropterin. 7,8-Dihydroneopterin 3'-triphosphate + H2O <=> 6-Carboxy-5,6,7,8-tetrahydropterin + Acetaldehyde + Triphosphate (R09959, EC 4.1.2.50). Catalysed by 6-pyruvoyltetrahydropterin/6-carboxytetrahydropterin synthase: purple.
* Dihydrofolate <=> Folate. Dihydrofolate + NAD+ <=> Folate + NADH + H+ (R02235, EC 1.5.1.3). Catalysed by dihydrofolate reductase: Dhfr.
* Folate => Tetrahydrofolate. Tetrahydrofolate + 2 NAD+ <=> Folate + 2 NADH + 2 H+ (R00937, EC 1.5.1.3). Catalysed by dihydrofolate reductase: Dhfr.
* Tetrahydrofolate <=> THF-L-glutamate. ATP + Tetrahydrofolate + L-Glutamate <=> ADP + Orthophosphate + THF-L-glutamate (R00942, EC 6.3.2.17). Catalysed by folylpolyglutamate synthase: Fpgs1.
* Folate => Tetrahydrofolate. Tetrahydrofolate + 2 NADP+ <=> Folate + 2 NADPH + 2 H+ (R00940, EC 1.5.1.3). Catalysed by dihydrofolate reductase: Dhfr.
* Dihydrofolate <=> Folate. Dihydrofolate + NADP+ <=> Folate + NADPH + H+ (R02236, EC 1.5.1.3). Catalysed by dihydrofolate reductase: Dhfr.
* 6-Pyruvoyltetrahydropterin => 6-Lactoyl-5,6,7,8-tetrahydropterin. 6-Lactoyl-5,6,7,8-tetrahydropterin + NADP+ <=> 6-Pyruvoyltetrahydropterin + NADPH + H+ (R04285, EC 1.1.1.21). Catalysed by aldehyde reductase: 119648739, 119648764, 119649235, 119649454, 119649550, 119649551, 119649552, 119649553, 119649554, 119649555, 119649556, 119649557, 119649558, 119649744, 119649999, 119650038, 119650039, 119650104, 119652612.
* 6-Lactoyl-5,6,7,8-tetrahydropterin => Tetrahydrobiopterin. Tetrahydrobiopterin + NADP+ <=> 6-Lactoyl-5,6,7,8-tetrahydropterin + NADPH + H+ (R01813, EC 1.1.1.153). Catalysed by sepiapterin reductase: Sptr.
* Tetrahydrobiopterin => 4a-Hydroxytetrahydrobiopterin. L-Phenylalanine + Tetrahydrobiopterin + Oxygen <=> L-Tyrosine + 4a-Hydroxytetrahydrobiopterin (R07211, EC 1.14.16.1). Catalysed by phenylalanine-4-hydroxylase: 119649507.
* 4a-Hydroxytetrahydrobiopterin => Dihydrobiopterin. 4a-Hydroxytetrahydrobiopterin <=> Dihydrobiopterin + H2O (R04734, EC 4.2.1.96). Catalysed by 4a-hydroxytetrahydrobiopterin dehydratase: Pcd (119652628).
* Dihydrobiopterin <=> Tetrahydrobiopterin. Dihydrobiopterin + NADH + H+ <=> Tetrahydrobiopterin + NAD+ (R01793, EC 1.5.1.34). Catalysed by dihydropteridine reductase: Dhpr (119649472).
* Tetrahydrobiopterin => 4a-Hydroxytetrahydrobiopterin. L-Tyrosine + Tetrahydrobiopterin + Oxygen <=> 3,4-Dihydroxy-L-phenylalanine + 4a-Hydroxytetrahydrobiopterin (R07212, EC 1.14.16.2). Catalysed by tyrosine 3-monooxygenase: ple (119648026).
* Tetrahydrobiopterin => 4a-Hydroxytetrahydrobiopterin. L-Tryptophan + Tetrahydrobiopterin + Oxygen <=> 5-Hydroxy-L-tryptophan + 4a-Hydroxytetrahydrobiopterin (R07213, EC 1.14.16.4). Catalysed by tryptophan 5-monooxygenase: Trhn (119648909).
* Dihydrobiopterin <=> Tetrahydrobiopterin. Dihydrobiopterin + NADPH + H+ <=> Tetrahydrobiopterin + NADP+ (R01794, EC 1.5.1.34). Catalysed by dihydropteridine reductase: Dhpr.
* 7,8-Dihydrobiopterin => Tetrahydrobiopterin. Tetrahydrobiopterin + NADP+ <=> 7,8-Dihydrobiopterin + NADPH + H+ (R11765, EC 1.5.1.3). Catalysed by dihydrofolate reductase: Dhfr.
* Sepiapterin => 7,8-Dihydrobiopterin. 7,8-Dihydrobiopterin + NADP+ <=> Sepiapterin + NADPH + H+ (R02975, EC 1.1.1.153). Catalysed by sepiapterin reductase: Sptr.
* 6-Pyruvoyltetrahydropterin => 6-(1'-Hydroxy-2'-oxopropyl)-tetrahydropterin. 6-(1'-Hydroxy-2'-oxopropyl)-tetrahydropterin + NADP+ <=> 6-Pyruvoyltetrahydropterin + NADPH + H+ (R11763, EC 1.1.1.153). Catalysed by sepiapterin reductase: Sptr.
* 6-(1'-Hydroxy-2'-oxopropyl)-tetrahydropterin => Tetrahydrobiopterin. Tetrahydrobiopterin + NADP+ <=> 6-(1'-Hydroxy-2'-oxopropyl)-tetrahydropterin + NADPH + H+ (R11764, EC 1.1.1.21). Catalysed by aldehyde reductase: 119648739, 119648764, 119649235, 119649454, 119649550, 119649551, 119649552, 119649553, 119649554, 119649555, 119649556, 119649557, 119649558, 119649744, 119649999, 119650038, 119650039, 119650104, 119652612.
* Molybdoenzyme molybdenum cofactor => Thio-molybdenum cofactor. Molybdoenzyme molybdenum cofactor + L-Cysteine + Reduced acceptor + H+ <=> Thio-molybdenum cofactor + L-Alanine + H2O + Acceptor (R11583, EC 2.8.1.9). Catalysed by molybdenum cofactor sulfurtransferase: mal (119658348).
* THF-polyglutamate <=> THF-polyglutamate. ATP + THF-polyglutamate(n) + L-Glutamate <=> ADP + Orthophosphate + THF-polyglutamate(n+1) (R04241, EC 6.3.2.17). Catalysed by folylpolyglutamate synthase: Fpgs1.
* THF-polyglutamate => Tetrahydrofolate. THF-polyglutamate + (n-1) H2O <=> Tetrahydrofolate + (n-1) L-Glutamate (R04242, EC 3.4.19.9). Catalysed by gamma-glutamyl hydrolase: 119648672, 119649360.

This pathway is Folate biosynthesis - Hermetia illucens (black soldier fly).
KEGG pathway his00790
Class: Metabolism > Metabolism of cofactors and vitamins

## Modules complete in this genome
* Tetrahydrobiopterin biosynthesis, GTP => BH4 (M00842)
* Molybdenum cofactor biosynthesis, GTP => molybdenum cofactor (M00880)
